Rhizopus microsporus var. chinensis CCTCC M201021 (Rhich1)

Carbohydrate-active enzymes of this genome, by CAZy family (JGI protein ids).
Taxonomy ID: 1271458
Lineage: cellular organisms; Eukaryota; Opisthokonta; Fungi; Fungi incertae sedis; Mucoromycota; Mucoromycotina; Mucoromycetes; Mucorales; Mucorineae; Rhizopodaceae; Rhizopus; Rhizopus microsporus; Rhizopus microsporus var. chinensis
PMID: 23516228
Glycoside Hydrolases (GH) in 163 proteins; GlycosylTransferases (GT) in 223 proteins; Polysaccharide Lyases (PL) in 9 proteins; Carbohydrate Esterases (CE) in 47 proteins; Auxiliary Activitys (AA) in 23 proteins; Carbohydrate-Binding Modules (CBM) in 63 proteins

GH3
  1617
  11822
  5728
  16067
  2370
  13275
  1592
  11453
  475
  14522
GH5
  3823
  2629
  3986
  3061
  13755
  15281
  2047
  4454
GH8
  2761
  3965
  3974
GH9
  1669
  9653
  1587
  13450
  78
  12100
GH13
  4968
  15299
GH13+GH133
  8515
  4391
GH15
  15656
  11663
  1187
  8450
GH16
  5045
  10021
  15417
  14506
  12411
  9593
  227
  4641
  2335
  5630
  6111
  2537
  5943
  238
  16014
GH17
  2890
  12982
GH18
  9837
  13857
  12372
  13584
  12537
  5297
  13943
  13261
  5243
GH18+CBM19
  13277
  7776
  11820
  10106
  11073
  17656
  10097
GH18+CBM5
  6824
  13828
GH18+CBM5+CBM5
  15515
  17133
GH20
  10636
  10643
  10627
  9848
  8940
  11327
  6988
GH27
  1225
  12466
GH28
  14380
  14033
  9397
  16166
  8486
  10732
  8981
GH31
  11356
  12665
  11445
  12173
  6969
  11508
  13301
GH35
  13370
  11158
GH36
  5752
  13146
  12774
  1487
  14698
  17322
  1880
GH37
  7555
  4665
  11972
  5472
  5914
  11110
GH38
  15470
  644
  2388
  10163
  13423
GH45
  14904
  3570
  3010
  1718
GH46
  1090
  6309
  4891
  11281
GH47
  426
  14903
  12814
  8153
  12309
  5233
  4137
  13207
  3097
  3571
  1776
  7973
GH63
  1466
GH72+CBM43
  10346
  11565
GH81
  8299
  7963
  14833
GH125
  3253
  16047
GH134
  7138
  12780
  1793
  1794
  7501
GHnc
  12668
  7390
  3613
  14038
GT1
  5643
  16216
  16459
  683
  10173
  4354
  12204
  7623
  3073
  3086
  5113
  14332
  12208
  6420
  13695
  3087
  12189
  10051
  12044
GT2
  2590
  16523
  2242
  10966
  5095
  17290
  8960
  3893
  7822
  14592
  15539
  2603
  16976
  2002
  14520
  6658
  11766
  9843
  7497
  5136
  692
  1433
  2344
  8260
  4583
  14363
  4676
  8704
  9513
  10721
  13225
  2285
  477
  12609
  2132
  11889
  7135
  2531
  16507
  2261
  7498
  10714
  10478
  9454
  6094
  14968
  9804
  10149
  13988
  14299
  12940
  15940
GT3
  11426
  7642
  8891
  3722
GT4
  12771
  6089
  4614
  12672
  8541
  2019
  17279
  10474
  16393
GT8
  2921
  3137
  737
  2854
GT8+GT64
  6578
  6397
  2621
GT10
  15185
  10413
GT15
  10031
  10791
  15324
  14352
  11308
  3902
  17
  12056
  8841
  3801
  11979
  4746
  12663
  7592
  1013
  4655
  9962
  120
  2481
GT15+GT15
  119
  2482
GT20
  13696
  16490
  6949
  9884
  16400
  745
  11045
  17601
  4439
  11676
  3426
  10174
  5769
GT21
  14558
  391
GT22
  15288
  10521
  4957
  14835
  8301
  10496
  4252
  11924
GT24
  260
  2182
GT31
  10493
  3548
  10512
GT31+GT32
  14601
  17054
GT33
  8564
  8570
GT34
  8621
  13205
GT35
  6122
  13431
  5953
  637
GT39
  4117
  8817
  16126
  16310
  11573
  9716
  1704
  13024
  16311
  17488
  16329
  15111
  16699
GT41
  10497
  10522
GT47
  17617
  14394
GT48
  14880
  4737
  11330
GT49
  15832
  8720
  5993
  8852
  5705
  13463
  14770
  16056
  5547
  7310
  2965
  4402
  208
GT50
  9483
  4377
GT57
  4639
  16012
  1842
GT58
  17520
  7913
GT59
  13772
  1948
GT62
  6682
  5424
  14458
  14487
GT66
  13501
  14783
  14099
GT71
  4280
  17221
  6516
  10792
  9177
  11309
GT77
  7703
  10488
  68
  7725
  9531
  1629
GT139
  837
GTnc
  896
  16173
  3641
  7159
PL8
  15622
PL14
  9481
  3568
  4379
  2860
  5732
  14906
PL38
  15364
  17274
CE4
  11301
  11517
  14673
  8022
  8860
  2958
  15497
  12496
  15484
  8783
  11077
  12493
  1372
  8593
  10840
  4176
  10466
  14086
  2225
  11911
  8164
  4596
  2228
  8199
  16118
  8861
  9368
  7721
  11912
  665
  10799
  14915
  15276
CE8
  16709
  16701
  15134
  8819
  14008
CE9
  4793
  16811
CE16
  14671
CEnc
  1375
  14637
  3767
  12037
  518
CEnc+CBM108
  2910
AA1
  3230
  328
  16177
  15675
  894
  9948
  13984
AA3
  12300
  12139
  6876
  12617
  10185
AA5
  6678
  12064
  9899
  455
  15974
AA6
  9504
  3717
  6571
  3718
  13832
  1022
CBM1+GH45
  12763
  37
  13238
  5381
  12754
CBM12
  184
  15061
CBM13
  4272
  15616
  17310
  12340
  360
  17326
  15131
  1886
  345
  6012
  17463
  8404
  15876
  344
  7958
  9498
  12226
  3615
  8293
  16706
  4265
CBM13+CBM13
  6266
CBM13+CBM13+CBM13
  7839
  10524
CBM13+CBM13+CBM13+CBM13
  3271
CBM21
  463
  10641
  13497
  2375
  15979
  10632
CBM21+GH15
  8045
  17383
CBM48
  8451
  9371
CBM48+GH13
  1977
  16734
CBM50
  6598
  5141
  16610
  16511
  15719